Organism: Catalinimonas niigatensis NBRC 109829, genome GCF_030506285.1 (Bacteroidota); 6 of 7 orthologous groups of one pathway present.

- NqrA, Na+-transporting NADH:ubiquinone oxidoreductase, subunit NqrA (COG1726; EC 7.2.1.1): PZB72_RS08680 (WP_302255451.1, 454 aa)
- NqrB, Na+-transporting NADH:ubiquinone oxidoreductase, subunit NqrB (COG1805; EC 7.2.1.1): PZB72_RS08675 (WP_302255450.1, 397 aa)
- NqrC, Na+-transporting NADH:ubiquinone oxidoreductase, subunit NqrC (COG2869; EC 7.2.1.1): PZB72_RS08670 (WP_302255448.1, 254 aa)
- NqrD, Na+-transporting NADH:ubiquinone oxidoreductase, subunit NqrD (COG1347; EC 7.2.1.1): PZB72_RS08665 (WP_302255447.1, 223 aa)
- NqrE, Na+-transporting NADH:ubiquinone oxidoreductase, subunit NqrE (COG2209; EC 7.2.1.1): PZB72_RS08660 (WP_302255445.1, 203 aa)
- NqrF, Na+-transporting NADH:ubiquinone oxidoreductase, subunit NqrF (COG2871; EC 7.2.1.1): PZB72_RS11785 (WP_302256294.1, 423 aa)
Not found in this genome: NqrM (COG2991)

Pathway or system: Na+-translocating NADH dehydrogenase.
